# Kaposi sarcoma-associated herpesvirus infection - Phocoena phocoena (harbor porpoise)
KEGG pathway pphc05167
Organism: Phocoena phocoena (harbor porpoise) (Eukaryotes > Animals > Mammals > Artiodactyla)
Genes are placed on KEGG's reference pathway by orthology. The organism may not use every step.
Only part of this genome's gene assignments is listed here.
Class: Human Diseases > Infectious disease: viral

## Interactions and regulation (reference wiring, genes placed by orthology)
- TLR3 activates TICAM1.
- TICAM1 activates TRAF3.
- TRAF3 activates the complex of TBK1 + IKBKE.
- The complex of TBK1 + IKBKE activates IRF7 and IRF3 by phosphorylation.
- IRF7 indirectly activates IRF7 and the complex of IRF7 + IRF3.
- IRF7 induces expression of 136124273 [IFNA] group (136124273 [IFNA], 136124347 [IFNA], 136124384 [IFNA], 136124412 [IFNA], 136124413 [IFNA], 136124416 [IFNA], 136124417 [IFNA], 136124419 [IFNA], 136124433 [IFNA], 136124489 [IFNA], 136124965 [IFNA]).
- The complex of IRF7 + IRF3 activates EP300/CREBBP.
- EP300/CREBBP induces expression of IFNB1.
- IRF3 indirectly activates IRF3.
- IRF3 activates EP300/CREBBP.
- IFNB1 group (IFNB1, 136124273 [IFNA], 136124347 [IFNA], 136124384 [IFNA], 136124412 [IFNA], 136124413 [IFNA], 136124416 [IFNA], 136124417 [IFNA], 136124419 [IFNA], 136124433 [IFNA], 136124489 [IFNA], 136124965 [IFNA]) activates IFNAR1/IFNAR2.
- IFNAR1/IFNAR2 activates JAK1 and TYK2.
- JAK1 activates the complex of STAT2 + STAT1.
- The complex of STAT2 + STAT1 binds IRF9.
- IRF9 induces expression of IRF7 and EIF2AK2.
- TYK2 activates the complex of STAT2 + STAT1.
- FAS activates FADD.
- FADD activates CASP8.
- MAPK13 group (MAPK13, MAPK14, MAPK12, MAPK11) binds MAP2K6 and MAPKAPK2.
- MAPKAPK2 inhibits ZFP36 by phosphorylation.
- ZFP36 indirectly activates IL6 and CSF2.
- MAP2K6 binds MAPKAPK2.
- MAPK13 group activates MAPKAPK2 by phosphorylation.
- TNFRSF1A activates TRADD.
- TRADD activates TRAF2.
- TRAF2 activates CHUK/IKBKB/IKBKG.
- CHUK/IKBKB/IKBKG phosphorylates NFKBIA.
- BAK1 indirectly activates 136129528 [CYC].
- 136129528 [CYC] indirectly activates BAX.
- 136129528 [CYC] activates CASP9.
- CASP9 activates CASP3.
- NFKB1/RELA dissociates from NFKBIA.
- The complex of ATG14 + PIK3C3 + BECN2/BECN1 activates MAP1LC3A/MAP1LC3C/MAP1LC3B.
- ATG3 activates MAP1LC3A/MAP1LC3C/MAP1LC3B.
- TP53 induces expression of CDKN1A.
- CDKN1A inhibits CDK4/CDK6.
- CDK4/CDK6 phosphorylates RB1.
- RB1 dissociates from E2F1/E2F2/E2F3.
- GNB1 group (GNB1, GNB2, GNB3, GNB5, GNG2, GNG3, GNG4, GNG5, GNG7, GNG8, GNG10, GNG11, GNG12, GNG13, GNGT1, GNGT2) activates PIK3CG/PIK3R5/PIK3R6 and HRAS/KRAS/NRAS.
- HRAS/KRAS/NRAS activates RAF1.
- RAF1 activates MAP2K1/MAP2K2 by phosphorylation.
- MAP2K1/MAP2K2 activates MAPK1/MAPK3 by phosphorylation.
- MAPK1/MAPK3 activates HIF1A and FOS/JUN by phosphorylation.
- HIF1A induces expression of VEGFA, 136123157 [CXCL1_2_3]/136123158 [CXCL1_2_3]/136123415 [CXCL1_2_3] and FGF2.
- FOS/JUN induces expression of PDGFB, VEGFA, ANGPT2, 136123157 [CXCL1_2_3]/136123158 [CXCL1_2_3]/136123415 [CXCL1_2_3] and FGF2.
- PIK3CG/PIK3R5/PIK3R6 indirectly activates PREX1.
- PREX1 activates RAC1.
- RAC1 indirectly activates MAPK9/MAPK10/MAPK8.
- MAPK9/MAPK10/MAPK8 activates NFKB1/RELA.
- NFKB1/RELA induces expression of IL6, CXCL8, 136123157 [CXCL1_2_3]/136123158 [CXCL1_2_3]/136123415 [CXCL1_2_3] and FGF2.
- SYK activates HRAS/KRAS/NRAS, PIK3CB group (PIK3CB, PIK3CA, PIK3CD, PIK3R1, PIK3R2, PIK3R3) and PLCG2.
- PIK3CB group activates Phosphatidylinositol-3,4,5-trisphosphate.
- Phosphatidylinositol-3,4,5-trisphosphate activates AKT1/AKT3/AKT2.
- AKT1/AKT3/AKT2 indirectly activates MTOR.
- AKT1/AKT3/AKT2 activates CHUK/IKBKB/IKBKG by phosphorylation.
- NFKBIA dissociates from NFKB1/RELA.
- PLCG2 activates D-myo-Inositol 1,4,5-trisphosphate and Diacylglycerol.
- D-myo-Inositol 1,4,5-trisphosphate activates ITPR1/ITPR2.
- ITPR1/ITPR2 activates Calcium cation.
- Calcium cation activates CALM1 group (CALM1, CALML4, CALM2, CALM3, 136118552 [CALM], 136119304 [CALM], 136129271 [CALM]).
- CALM1 group binds PPP3CA group (PPP3CA, PPP3CC, PPP3CB, PPP3R2, PPP3R1).
- PPP3CA group activates NFATC1 group (NFATC1, NFATC2, NFATC3, NFATC4) by dephosphorylation.
- NFATC1 group induces expression of RCAN1, 136123157 [CXCL1_2_3]/136123158 [CXCL1_2_3]/136123415 [CXCL1_2_3] and FGF2.
- PLCG1 activates D-myo-Inositol 1,4,5-trisphosphate and Diacylglycerol.
- MAP2K4/MAP2K7 activates MAPK9/MAPK10/MAPK8.
- MAPK9/MAPK10/MAPK8 activates FOS/JUN by phosphorylation.
- IL6ST activates JAK2.
- JAK2 activates STAT3.
- GSK3B inhibits CTNNB1 by phosphorylation.
- CTNNB1 activates TCF7/TCF7L2/LEF1.
- TCF7/TCF7L2/LEF1 induces expression of JUN, CREB1, CCND1 and MYC.

## Genes
- PIK3C3 (136132476): phosphatidylinositol 3-kinase [K00914; EC 2.7.1.137]
- PIK3CB (136121894): phosphatidylinositol-4,5-bisphosphate 3-kinase catalytic subunit alpha/beta/delta [K00922; EC 2.7.1.153]
- PIK3CA (136122218): phosphatidylinositol-4,5-bisphosphate 3-kinase catalytic subunit alpha/beta/delta [K00922; EC 2.7.1.153]
- PIK3CD (136137001): phosphatidylinositol-4,5-bisphosphate 3-kinase catalytic subunit alpha/beta/delta [K00922; EC 2.7.1.153]
- PLCG1 (136135729): phosphatidylinositol phospholipase C, gamma-1 [K01116; EC 3.1.4.11]
- CDK4 (136130395): cyclin-dependent kinase 4 [K02089; EC 2.7.11.22]
- CDK6 (136127830): cyclin-dependent kinase 6 [K02091; EC 2.7.11.22]
- CTNNB1 (136129187): catenin beta 1 [K02105]
- BAX (136140446): apoptosis regulator BAX [K02159]
- CALM1 (136117914): calmodulin [K02183]
- 136118552: calmodulin [K02183]
- CALML4 (136118664): calmodulin [K02183]
- 136119304: calmodulin [K02183]
- 136129271: calmodulin [K02183]
- CALM2 (136133470): calmodulin [K02183]
- CALM3 (136140392): calmodulin [K02183]
- CASP3 (136141701): caspase 3 [K02187; EC 3.4.22.56]
- FADD (136127066): FAS-associated death domain protein [K02373]
- NFKB1 (136123425): nuclear factor NF-kappa-B p105 subunit [K02580]
- TCF7 (136119963): transcription factor 7 [K02620]
- PIK3R1 (136120986): phosphoinositide-3-kinase regulatory subunit alpha/beta/delta [K02649]
- PIK3R2 (136121133): phosphoinositide-3-kinase regulatory subunit alpha/beta/delta [K02649]
- PIK3R3 (136139988): phosphoinositide-3-kinase regulatory subunit alpha/beta/delta [K02649]
- HRAS (136127647): GTPase HRas [K02833]
- GSK3B (136122492): glycogen synthase kinase 3 beta [K03083; EC 2.7.11.26]
- TNFRSF1A (136130956): (RefSeq) tumor necrosis factor receptor superfamily member 1A [K03158]
- TRADD (136141053): tumor necrosis factor receptor type 1-associated DEATH domain protein [K03171]
- TRAF2 (136124385): TNF receptor-associated factor 2 [K03173; EC 2.3.2.27]
- TRAF3 (136118115): TNF receptor-associated factor 3 [K03174]
- C3 (136119981): complement component 3 [K03990]
- 136129008: C-C chemokine receptor type 1 [K04176]
- 136128858: C-C chemokine receptor type 3-like [K04178]
- CCR4 (136129768): (RefSeq) C-C chemokine receptor type 4 [K04179]
- 136129014: C-C chemokine receptor type 5 [K04180]
- CCR8 (136129812): (RefSeq) C-C chemokine receptor type 8 [K04183]
- GNG12 (136129430): guanine nucleotide-binding protein G(I)/G(S)/G(O) subunit gamma-12 [K04347]
- PPP3CA (136123619): serine/threonine-protein phosphatase 2B catalytic subunit [K04348; EC 3.1.3.16]
- PPP3CC (136124059): serine/threonine-protein phosphatase 2B catalytic subunit [K04348; EC 3.1.3.16]
- PPP3CB (136136626): serine/threonine-protein phosphatase 2B catalytic subunit [K04348; EC 3.1.3.16]
- RAF1 (136129277): RAF proto-oncogene serine/threonine-protein kinase [K04366; EC 2.7.11.1]
- MAP2K1 (136118026): mitogen-activated protein kinase kinase 1 [K04368; EC 2.7.12.2]
- MAP2K2 (136120576): mitogen-activated protein kinase kinase 2 [K04369; EC 2.7.12.2]
- MAPK1 (136133325): mitogen-activated protein kinase 1/3 [K04371; EC 2.7.11.24]
- MAPK3 (136134400): mitogen-activated protein kinase 1/3 [K04371; EC 2.7.11.24]
- MYC (136136833): Myc proto-oncogene protein [K04377]
- FOS (136117901): proto-oncogene protein c-fos [K04379]
- FAS (136136010): (RefSeq) tumor necrosis factor receptor superfamily member 6 [K04390]
- RAC1 (136135112): Ras-related C3 botulinum toxin substrate 1 [K04392]
- CASP8 (136125483): caspase 8 [K04398; EC 3.4.22.61]
- CASP9 (136125176): caspase 9 [K04399; EC 3.4.22.62]
- MAP2K4 (136138072): mitogen-activated protein kinase kinase 4 [K04430; EC 2.7.12.2]
- MAP2K7 (136121677): mitogen-activated protein kinase kinase 7 [K04431; EC 2.7.12.2]
- MAP2K6 (136138033): mitogen-activated protein kinase kinase 6 [K04433; EC 2.7.12.2]
- MAPK9 (136120654): mitogen-activated protein kinase 8/9/10 (c-Jun N-terminal kinase) [K04440; EC 2.7.11.24]
- MAPK10 (136123458): mitogen-activated protein kinase 8/9/10 (c-Jun N-terminal kinase) [K04440; EC 2.7.11.24]
- MAPK8 (136136253): mitogen-activated protein kinase 8/9/10 (c-Jun N-terminal kinase) [K04440; EC 2.7.11.24]
- MAPK13 (136129974): p38 MAP kinase [K04441; EC 2.7.11.24]
- MAPK14 (136129975): p38 MAP kinase [K04441; EC 2.7.11.24]
- MAPK12 (136131549): p38 MAP kinase [K04441; EC 2.7.11.24]
- MAPK11 (136131550): p38 MAP kinase [K04441; EC 2.7.11.24]
- MAPKAPK2 (136118116): mitogen-activated protein kinase-activated protein kinase 2 [K04443; EC 2.7.11.1]
- NFATC1 (136133300): nuclear factor of activated T-cells, cytoplasmic 1 [K04446]
- JAK2 (136124424): Janus kinase 2 [K04447; EC 2.7.10.2]
- JUN (136124869): transcription factor AP-1 [K04448]
- TP53 (136138321): tumor protein p53 [K04451]
- AKT1 (136118632): RAC serine/threonine-protein kinase [K04456; EC 2.7.11.1]
- AKT3 (136136354): RAC serine/threonine-protein kinase [K04456; EC 2.7.11.1]
- AKT2 (136141045): RAC serine/threonine-protein kinase [K04456; EC 2.7.11.1]
- CHUK (136136679): inhibitor of nuclear factor kappa-B kinase subunit alpha [K04467; EC 2.7.11.10]
- TCF7L2 (136135944): transcription factor 7-like 2 [K04491]
- LEF1 (136123507): lymphoid enhancer-binding factor 1 [K04492]
- EP300 (136130599): E1A/CREB-binding protein [K04498; EC 2.3.1.48]
- CREBBP (136135641): E1A/CREB-binding protein [K04498; EC 2.3.1.48]
- CCND1 (136126616): G1/S-specific cyclin-D1 [K04503]
- GNB1 (136134186): guanine nucleotide-binding protein G(I)/G(S)/G(T) subunit beta-1 [K04536]
- GNB2 (136134426): guanine nucleotide-binding protein G(I)/G(S)/G(T) subunit beta-2 [K04537]
- GNB5 (136143692): guanine nucleotide-binding protein subunit beta-5 [K04539]
- GNG3 (136126341): guanine nucleotide-binding protein G(I)/G(S)/G(O) subunit gamma-3 [K04540]
- GNG4 (136136442): guanine nucleotide-binding protein G(I)/G(S)/G(O) subunit gamma-4 [K04541]
- GNG5 (136138463): guanine nucleotide-binding protein G(I)/G(S)/G(O) subunit gamma-5 [K04542]
- GNG7 (136121053): guanine nucleotide-binding protein G(I)/G(S)/G(O) subunit gamma-7 [K04543]
- GNG8 (136141386): guanine nucleotide-binding protein G(I)/G(S)/G(O) subunit gamma-8 [K04544]
- GNG10 (136124599): guanine nucleotide-binding protein G(I)/G(S)/G(O) subunit gamma-10 [K04545]
- GNG11 (136128154): guanine nucleotide-binding protein G(I)/G(S)/G(O) subunit gamma-11 [K04546]
- GNG13 (136135609): guanine nucleotide-binding protein G(I)/G(S)/G(O) subunit gamma-13 [K04547]
- GNGT1 (136128220): guanine nucleotide-binding protein G(T) subunit gamma-T1 [K04548]
- GNGT2 (136138838): guanine nucleotide-binding protein G(I)/G(S)/G(O) subunit gamma-T2 [K04549]
- STAT3 (136139003): signal transducer and activator of transcription 3 [K04692]
- IRF9 (136118548): interferon regulatory factor 9 [K04693]
- NFKBIA (136117989): NF-kappa-B inhibitor alpha [K04734]
- RELA (136127446): transcription factor p65 [K04735]
- ITPR1 (136130051): inositol 1,4,5-triphosphate receptor type 1 [K04958]
- ITPR2 (136130544): inositol 1,4,5-triphosphate receptor type 2 [K04959]
- IL6ST (136120094): (RefSeq) interleukin-6 receptor subunit beta isoform X1 [K05060]
- IFNAR1 (136122155): (RefSeq) interferon alpha/beta receptor 1 isoform X1 [K05130]
- IFNAR2 (136122351): (RefSeq) interferon alpha/beta receptor 2 [K05131]
- IFNGR1 (136132018): (RefSeq) interferon gamma receptor 1 [K05132]
- TLR3 (136141761): toll-like receptor 3 [K05401]
- IL6 (136128097): (RefSeq) interleukin-6 isoform X1 [K05405]
- TBK1 (136130419): TANK-binding kinase 1 [K05410; EC 2.7.11.10]
- IRF3 (136141065): interferon regulatory factor 3 [K05411]
- CD86 (136122203): CD86 antigen [K05413]
- 136124273: interferon alpha-1-like [K05414]
- 136124347: interferon alpha-1-like [K05414]
- 136124384: interferon alpha-5-like [K05414]
- 136124412: interferon alpha-1-like [K05414]
- 136124413: interferon alpha-1-like [K05414]
- 136124416: interferon alpha-1-like [K05414]
- 136124417: interferon alpha-1-like [K05414]
- 136124419: interferon alpha-1-like [K05414]
- 136124433: interferon alpha-1-like [K05414]
- 136124489: interferon alpha-1-like [K05414]
- 136124965: interferon alpha-1-like [K05414]
- IFNB1 (136124478): (RefSeq) interferon beta [K05415]
- CSF2 (136120053): (RefSeq) granulocyte-macrophage colony-stimulating factor [K05427]
- VEGFA (136128819): (RefSeq) vascular endothelial growth factor A, long form isoform X1 [K05448]
- ANGPT2 (136141821): (RefSeq) angiopoietin-2 isoform X1 [K05466]
- 136123157: growth-regulated alpha protein-like [K05505]
- 136123158: growth-regulated alpha protein [K05505]
- 136123415: growth-regulated alpha protein-like [K05505]
- SRC (136134900): tyrosine-protein kinase Src [K05704; EC 2.7.10.2]
- TICAM1 (136121262): toll-like receptor adapter molecule 1 [K05842]
- LYN (136136853): tyrosine-protein kinase Lyn [K05854; EC 2.7.10.2]
- SYK (136124155): spleen tyrosine kinase [K05855; EC 2.7.10.2]
- PLCG2 (136140438): phosphatidylinositol phospholipase C, gamma-2 [K05859; EC 3.1.4.11]
- CREB1 (136125547): cyclic AMP-responsive element-binding protein 1 [K05870]
- PPP3R2 (136124698): serine/threonine-protein phosphatase 2B regulatory subunit [K06268]
- PPP3R1 (136133443): serine/threonine-protein phosphatase 2B regulatory subunit [K06268]
- ICAM1 (136120621): intercellular adhesion molecule 1 [K06490]
- RB1 (136137435): retinoblastoma-associated protein [K06618]
- E2F3 (136129407): transcription factor E2F3 [K06620]
- CDKN1A (136129401): cyclin-dependent kinase inhibitor 1A [K06625]
- MTOR (136123072): serine/threonine-protein kinase mTOR [K07203; EC 2.7.11.1]
- IKBKB (136141826): inhibitor of nuclear factor kappa-B kinase subunit beta [K07209; EC 2.7.11.10]
- IKBKG (136142403): inhibitor of nuclear factor kappa-B kinase subunit gamma [K07210]
- IKBKE (136124782): inhibitor of nuclear factor kappa-B kinase subunit epsilon [K07211; EC 2.7.11.10]
- GNB3 (136130636): guanine nucleotide-binding protein G(I)/G(S)/G(T) subunit beta-3 isoform X1 [K07825]
- GNG2 (136118260): guanine nucleotide-binding protein G(I)/G(S)/G(O) subunit gamma-2 [K07826]
- KRAS (136130334): GTPase KRas [K07827]
- NRAS (136125894): GTPase NRas [K07828]
- 136129658: MHC class I-related protein [K07985]
- HIF1A (136117888): hypoxia-inducible factor 1 alpha [K08268]
- BECN2 (136135464): beclin [K08334]
- BECN1 (136138493): beclin [K08334]
- ATG3 (136122310): ubiquitin-like-conjugating enzyme ATG3 [K08343]
- 136129528: cytochrome c-like [K08738]
- UBC (136133075): ubiquitin B/C [K08770]
- UBB (136138047): ubiquitin B/C [K08770]
- HCK (136134968): hemopoietic cell kinase [K08893; EC 2.7.10.2]
- E2F2 (136131108): transcription factor E2F2 [K09389]
- IRF7 (136127086): interferon regulatory factor 7 [K09447]
- CXCL8 (136123330): (RefSeq) interleukin-8 [K10030]
- MAP1LC3A (136134651): microtubule-associated protein 1 light chain [K10435]
- MAP1LC3C (136138578): microtubule-associated protein 1 light chain [K10435]
- MAP1LC3B (136140930): microtubule-associated protein 1 light chain [K10435]
- JAK1 (136123211): Janus kinase 1 [K11217; EC 2.7.10.2]
- TYK2 (136121704): non-receptor tyrosine-protein kinase TYK2 [K11219; EC 2.7.10.2]
- STAT1 (136126109): signal transducer and activator of transcription 1 [K11220]
- STAT2 (136130942): signal transducer and activator of transcription 2 [K11221]
- PTGS2 (136138066): prostaglandin-endoperoxide synthase 2 [K11987; EC 1.14.99.1]
- PREX1 (136135704): phosphatidylinositol-3,4,5-trisphosphate-dependent Rac exchanger 1 protein [K12365]
- BAK1 (136129473): Bcl-2 homologous antagonist/killer [K14021]
- ZFP36 (136140746): tristetraprolin [K15308]
- EIF2AK2 (136133790): eukaryotic translation initiation factor 2-alpha kinase 2 [K16195; EC 2.7.11.1]
- NFATC2 (136135435): nuclear factor of activated T-cells, cytoplasmic 2 [K17332]
- NFATC3 (136140401): nuclear factor of activated T-cells, cytoplasmic 3 [K17333]
- NFATC4 (136119305): nuclear factor of activated T-cells, cytoplasmic 4 [K17334]
- PDGFB (136130582): (RefSeq) platelet-derived growth factor subunit B isoform X1 [K17386]
- E2F1 (136135110): transcription factor E2F1 [K17454]
- ATG14 (136118880): beclin 1-associated autophagy-related key regulator [K17889]
- RCAN1 (136121903): calcipressin-1 [K17901]
- FGF2 (136123082): (RefSeq) fibroblast growth factor 2 [K18497]
- PIK3CG (136128028): phosphatidylinositol-4,5-bisphosphate 3-kinase catalytic subunit gamma [K21289; EC 2.7.1.153]
- PIK3R5 (136138092): phosphoinositide-3-kinase regulatory subunit 5/6 [K21290]
- PIK3R6 (136138457): phosphoinositide-3-kinase regulatory subunit 5/6 [K21290]
- CD200R1 (136122178): cell surface glycoprotein CD200 receptor [K21668]
